L-methionine biosynthesis via de novo pathway in Vibrio gigantis

Class: Amino-acid biosynthesis. Proteins placed by automatic annotation (unreviewed entries).

Sub-pathway: L-homoserine from L-aspartate
Step 1 of 3: aspartate kinase (EC 2.7.2.4). Genes: lysC (F4W18_23465, A0A5M9N5H0), F4W18_20050 (A0A5M9NCU9)
  L-aspartate + ATP = 4-phospho-L-aspartate + ADP [RHEA:23776]
Step 1 of 3: aspartate kinase (EC 2.7.2.4); homoserine dehydrogenase (EC 1.1.1.3). Genes: thrA (F4W18_21680, A0A5M9N8Q8), F4W18_18170 (A0A5M9NBJ5)
  L-aspartate + ATP = 4-phospho-L-aspartate + ADP [RHEA:23776]
  L-homoserine + NAD(+) = L-aspartate 4-semialdehyde + NADH + H(+) [RHEA:15757]
  L-homoserine + NADP(+) = L-aspartate 4-semialdehyde + NADPH + H(+) [RHEA:15761]
Step 2 of 3: aspartate-semialdehyde dehydrogenase (EC 1.2.1.11). Genes: asd (F4W18_14775, A0A5M9NU94), asd (F4W18_14330, A0A5M9NUE0)
  L-aspartate 4-semialdehyde + phosphate + NADP(+) = 4-phospho-L-aspartate + NADPH + H(+) [RHEA:24284]

Sub-pathway: L-methionine from L-homocysteine (MetE route)
Step 1 of 1: 5-methyltetrahydropteroyltriglutamate--homocysteine S-methyltransferase (EC 2.1.1.14). Genes: metE (F4W18_10745, A0A5M9P1E8)
  5-methyltetrahydropteroyltri-L-glutamate + L-homocysteine = tetrahydropteroyltri-L-glutamate + L-methionine [RHEA:21196]

Sub-pathway: L-methionine from L-homocysteine (MetH route)
Step 1 of 1: methionine synthase (EC 2.1.1.13). Genes: metH (F4W18_23460, A0A5M9N2U3)
  (6S)-5-methyl-5,6,7,8-tetrahydrofolate + L-homocysteine = (6S)-5,6,7,8-tetrahydrofolate + L-methionine [RHEA:11172]

Sub-pathway: O-succinyl-L-homoserine from L-homoserine
Step 1 of 1: homoserine O-succinyltransferase (EC 2.3.1.46). Genes: metA (F4W18_07150, A0A5M9P3P9)
  L-homoserine + succinyl-CoA = O-succinyl-L-homoserine + CoA [RHEA:22008]
